One subsystem of EMBL GEMs Thalassobacillus devorans MSP14, a genome-scale metabolic model of Thalassobacillus devorans MSP14: 9 reactions.
The model file names no subsystems; reactions are grouped by the subsystem or pathway that their identifiers have in BiGG, VMH, KEGG or MetaCyc, so a group may be only a fragment of its pathway.

1. 3-methylbutanoic acid transport via diffusion (extracellular to periplasm)
   3-Methylbutanoic acid [extracellular space] <-> 3-Methylbutanoic acid [periplasm]

2. N-acetylneuraminate transport via diffusion (extracellular to periplasm)
   N-Acetylneuraminate [extracellular space] <-> N-Acetylneuraminate [periplasm]

3. Benzaldehyde transport via diffusion (Extra-organism to periplasm)
   Benzaldehyde [periplasm] <-> Benzaldehyde [extracellular space]

4. Benzoate transport via diffusion (extracellular to periplasm)
   Benzoate [extracellular space] <-> Benzoate [periplasm]

5. Deoxyadenosine transport via diffusion (extracellular to periplasm)
   Deoxyadenosine [extracellular space] <-> Deoxyadenosine [periplasm]

6. Deoxycytidine transport via diffusion (extracellular to periplasm)
   Deoxycytidine [extracellular space] <-> Deoxycytidine [periplasm]

7. Deoxyuridine transport via diffusion (extracellular to periplasm)
   Deoxyuridine [extracellular space] <-> Deoxyuridine [periplasm]

8. 4-hydroxyphenylacetate transport via diffusion (extracellular to periplasm)
   4-Hydroxyphenylacetate [extracellular space] <-> 4-Hydroxyphenylacetate [periplasm]

9. Protoheme transport irreversible out via diffusion (periplasm to extracellular)
   Protoheme [periplasm] -> Protoheme [extracellular space]

Subsystem: Transport, Outer Membrane